Target: Mtrex
Organism: Rattus norvegicus (translated from human by orthology)
Identifier: A0A8I5ZXU0

Regulation collected from pathway and interaction resources:
1. Atr acts on Mtrex [SPIKE; PMID 17478428]
2. Binding partners, no direction known: A6I4B2 [HINT, HPRD; PMID 11719186, 33961781]; A6J135 [ELM, HINT; PMID 31358741, 27905398, 29844170, 35688134, 35688157]; A6JGJ3 [ELM, HINT; PMID 31358741]; A6JU28 [HINT, HPRD; PMID 29906447, 33961781, 11719186]; Exosc4 [HINT, HPRD; PMID 11719186, 33961781]; Exosc5 [HINT, HPRD; PMID 11719186, 26496610, 33961781]; Exosc6 [HINT, HPRD; PMID 11719186, 15231747]; Mphosph6 [HINT, HPRD, IntAct, SPIKE; PMID 17412707, 29906447, 33961781, 11719186, 15231747, 17145710]; Nrde2 [ELM, HINT; PMID 30842217]; Pals2 [HINT, HPRD, SPIKE; PMID 11719186, 15231747]; Q6MG87 [HPRD, SPIKE; PMID 14667819, 17145710]; Upf2 [HPRD, SPIKE; PMID 15231747]; Ywhag [HINT, IntAct, SPIKE; PMID 17353931, 36931259, 17145710]